Organism: Sedimentisphaera salicampi ST-PulAB-D4, genome GCF_002117005.1 (Planctomycetota); 6 of 9 orthologous groups of one pathway present.

- SecA, Preprotein translocase subunit SecA (COG0653): STSP1_RS12685 (WP_085755684.1, 1156 aa)
- SecE, Preprotein translocase subunit SecE (COG0690): STSP1_RS04950 (WP_085755290.1, 129 aa)
- SecY, Preprotein translocase subunit SecY (COG0201): STSP1_RS10545 (WP_085756293.1, 453 aa)
- Srp, Signal recognition particle GTPase Srp/Ffh (COG0541): STSP1_RS00285 (WP_085754426.1, 475 aa)
- FtsY, Signal recognition particle GTPase FtsY (COG0552): STSP1_RS00495 (WP_085754466.1, 307 aa)
- YidC, Membrane protein insertase Oxa1/YidC/SpoIIIJ (COG0706): STSP1_RS11585 (WP_085756487.1, 653 aa)
Not found in this genome: SecB (COG1952), SecG (COG1314), Oxa1 (COG1422)

Pathway or system: Sec pathway.
